Pathway: Human papillomavirus infection - Ursus americanus (American black bear)
KEGG pathway uar05165
Organism: Ursus americanus (American black bear) (Eukaryotes > Animals > Mammals > Carnivora)
Genes are placed on KEGG's reference pathway by orthology. The organism may not use every step.
Class: Human Diseases > Infectious disease: viral

Interactions and regulation (reference wiring, genes placed by orthology):
  WNT1 group (WNT1, WNT2, WNT2B, WNT3A, WNT3, WNT4, WNT5B, WNT5A, WNT6, WNT7B, WNT7A, WNT8A, WNT8B, WNT9A, WNT9B, WNT10A, WNT10B, WNT11, WNT16) activates FZD1 group (FZD1, FZD7, FZD2, FZD3, FZD4, FZD8, FZD5, FZD6, FZD10, FZD9).
  FZD1 group activates DVL3/DVL2/DVL1.
  DVL3/DVL2/DVL1 inhibits GSK3B.
  The complex of GSK3B + AXIN1/AXIN2 + APC/APC2 inhibits CTNNB1.
  The complex of PARD6B/PARD6G/PARD6A + PRKCI/PRKCZ + CDC42/123803163 [CDC42] + PARD3 binds the complex of MAGI1 + PTEN.
  UBE3A inhibits the complex of CRB3 + PATJ + PALS1, the complex of MAGI1 + PTEN and the complex of SCRIB + DLG1 + LLGL1/LLGL2.
  TLR3 activates TICAM1.
  TICAM1 activates TRAF3.
  TRAF3 activates the complex of IKBKE + TBK1.
  The complex of IKBKE + TBK1 activates IRF3.
  IRF3 induces expression of IFNB1.
  UBE3A activates CTNNB1.
  CTNNB1 binds TERT.
  TERT binds TCF7/TCF7L1/TCF7L2.
  EP300/CREBBP activates TP53.
  TADA3 activates TP53.
  VWF group (VWF, THBS1, THBS2, COMP, THBS3, THBS4, FN1, COL1A1, COL1A2, COL2A1, COL4A2, COL4A1, COL4A4, COL4A3, COL4A5, COL4A6, COL6A2, COL6A1, COL6A5, COL6A6, COL6A3, COL9A2, COL9A3, COL9A1, LAMA1, LAMA2, LAMA3, LAMA5, LAMA4, LAMB1, LAMB2, LAMB3, LAMB4, LAMC1, LAMC2, LAMC3, CHAD, RELN, SPP1, VTN, TNC, TNXB, TNR, TNN, IBSP, LOC123788369) activates the complex of ITGA1 group (ITGA1, ITGA2, ITGA2B, ITGA3, ITGA4, ITGA5, ITGA6, ITGA7, ITGA8, ITGA9, ITGA10, ITGA11, ITGAV) + ITGB1 group (ITGB1, ITGB3, ITGB4, ITGB5, ITGB6, ITGB7, ITGB8) + PTK2.
  TNF activates TNFRSF1A.
  FASLG activates FAS.
  FAS activates FADD.
  FADD activates CASP8.
  CASP8 activates CASP3.
  TRADD activates FADD.
  PTK2 activates PXN.
  PTEN inhibits Phosphatidylinositol-3,4,5-trisphosphate.
  Phosphatidylinositol-3,4,5-trisphosphate activates AKT2/AKT3/AKT1.
  AKT2/AKT3/AKT1 inhibits the complex of TSC1 + TSC2 and FOXO1.
  AKT2/AKT3/AKT1 inhibits BAD and GSK3B by phosphorylation.
  AKT2/AKT3/AKT1 activates IKBKG/CHUK/IKBKB and MDM2 by phosphorylation.
  AKT2/AKT3/AKT1 indirectly activates VEGFA.
  The complex of TSC1 + TSC2 inhibits RHEB.
  RHEB activates MTOR.
  MTOR activates RPS6KB1/RPS6KB2 by phosphorylation.
  MTOR inhibits EIF4EBP1 by phosphorylation.
  IKBKG/CHUK/IKBKB indirectly activates NFKB1/RELA.
  GSK3B inhibits CCND1 by phosphorylation.
  FOXO1 induces expression of CDKN1B and CDKN1A.
  CDKN1A inhibits the complex of CDK2 + CCNE1/CCNE2.
  The complex of CDK2 + CCNE1/CCNE2 activates RB1/RBL1/RBL2.
  RB1/RBL1/RBL2 dissociates from E2F1.
  E2F1 induces expression of CCNA1/CCNA2 and CCNE1/CCNE2.
  CDKN1B inhibits the complex of CDK4/CDK6 + CCND1/CCND2/CCND3 and the complex of CDK2 + CCNE1/CCNE2.
  The complex of CDK4/CDK6 + CCND1/CCND2/CCND3 activates RB1/RBL1/RBL2.
  MDM2 inhibits TP53.
  UBE3A inhibits the complex of TSC1 + TSC2 by phosphorylation.
  PPP2CB group (PPP2CB, PPP2CA, PPP2R1A, PPP2R1B, PPP2R2C, PPP2R2A, PPP2R2B, PPP2R2D, PPP2R3A, PPP2R3C, PPP2R3B, PPP2R5C, PPP2R5B, PPP2R5A, PPP2R5D, PPP2R5E) inhibits AKT2/AKT3/AKT1.
  UBE3A inhibits TP53.
  TP53 induces expression of CDKN1B and CDKN1A.
  PSMC1 activates RB1/RBL1/RBL2.
  PDGFRB activates PIK3CD group (PIK3CD, PIK3CA, PIK3CB, PIK3R2, PIK3R3, PIK3R1) and GRB2.
  PIK3CD group activates Phosphatidylinositol-3,4,5-trisphosphate.
  GRB2 activates SOS2/SOS1.
  SOS2/SOS1 activates HRAS/KRAS/NRAS.
  HRAS/KRAS/NRAS activates RAF1.
  RAF1 activates MAP2K1/MAP2K2 by phosphorylation.
  MAP2K1/MAP2K2 activates MAPK3/MAPK1 by phosphorylation.
  EGF activates EGFR.
  EGFR activates GRB2.
  EGFR induces expression of PTGS2.
  EGFR indirectly activates PIK3CD group.
  PTGS2 activates Prostaglandin E2.
  ATP6V1A group (ATP6V1A, ATP6V1B1, ATP6V1B2, ATP6V1C2, ATP6V1C1, ATP6V1D, ATP6V1E1, ATP6V1E2, ATP6V1F, ATP6V1G3, ATP6V1G1, ATP6V1G2, ATP6V1H, TCIRG1, ATP6V0A2, ATP6V0A1, ATP6V0A4, ATP6V0D2, ATP6V0D1, ATP6V0E1, ATP6V0E2, ATP6V0C, ATP6V0B, ATP6AP1) inhibits EGFR.
  UBE3A inhibits NFX1.
  NFX1 represses expression of TERT.
  The complex of HDAC1/HDAC2 + CHD4 inhibits IRF1.
  IRF1 induces expression of IFNB1.
  Prostaglandin E2 activates PTGER4.
  PTGER4 activates GNAS/123803297 [GNAS].
  GNAS/123803297 [GNAS] indirectly activates 3',5'-Cyclic AMP.
  3',5'-Cyclic AMP activates PRKACB/PRKACA.
  PRKACB/PRKACA activates CREB1 group (CREB1, CREB3, CREB3L4, CREB3L2, CREB3L3, CREB3L1, CREB5).
  PRKACB/PRKACA inhibits BAX by phosphorylation.
  CREB1 group induces expression of PTGER4.
  IFNB1 group (IFNB1, LOC123781241, LOC123781249, LOC123781251, LOC123781252, LOC123781255, LOC123781256, LOC123781260, LOC123781283, LOC123781329) activates IFNAR1.
  IFNAR1 activates STAT2.
  IFNAR1 binds JAK1 and TYK2.
  STAT2 binds STAT1.
  STAT1 binds STAT2.
  IRF9 binds the complex of STAT1 + STAT2.
  The complex of STAT1 + STAT2 induces expression of EIF2AK2, MX1/MX2 and ISG15.
  JAG1 activates NOTCH1 group (NOTCH1, NOTCH2, NOTCH3, NOTCH4).
  RFNG/MFNG/LFNG inhibits NOTCH1 group.
  The complex of NFX1 + PSEN1 indirectly induces expression of NOTCH1 group.
  The complex of NOTCH1 group + RBPJ/RBPJL + MAML2/MAML1/MAML3 induces expression of HES1 group (HES1, HES6, HES7, HES2, HES3, HES4, HES5) and HEYL/HEY2/HEY1.

Genes:
  WNT2 (123789031): protein Wnt-2 [K00182]
  WNT2B (123795067): protein Wnt-2b [K00182]
  WNT3A (123797350): LOW QUALITY PROTEIN: protein Wnt-3a [K00312]
  WNT3 (123803212): proto-oncogene Wnt-3 [K00312]
  WNT4 (123782322): protein Wnt-4 isoform X1 [K00408]
  WNT5B (123778248): protein Wnt-5b [K00444]
  WNT5A (123798771): protein Wnt-5a [K00444]
  WNT6 (123779462): protein Wnt-6 [K00445]
  WNT7B (123780840): protein Wnt-7b [K00572]
  WNT7A (123802020): protein Wnt-7a [K00572]
  WNT8A (123790582): protein Wnt-8a [K00714]
  WNT8B (123795867): protein Wnt-8b [K00714]
  PKM (123790712): pyruvate kinase PKM isoform X1 [K00873; EC 2.7.1.40]
  PIK3CD (123779078): phosphatidylinositol 4,5-bisphosphate 3-kinase catalytic subunit delta isoform isoform X1 [K00922; EC 2.7.1.153]
  PIK3CA (123786407): phosphatidylinositol 4,5-bisphosphate 3-kinase catalytic subunit alpha isoform [K00922; EC 2.7.1.153]
  PIK3CB (123788422): phosphatidylinositol 4,5-bisphosphate 3-kinase catalytic subunit beta isoform isoform X1 [K00922; EC 2.7.1.153]
  WNT9A (123797351): protein Wnt-9a isoform X1 [K01064]
  WNT9B (123803160): protein Wnt-9b [K01064]
  PTEN (123795550): phosphatidylinositol 3,4,5-trisphosphate 3-phosphatase and dual-specificity protein phosphatase PTEN [K01110; EC 3.1.3.16, 3.1.3.48, 3.1.3.67]
  WNT10A (123779460): protein Wnt-10a [K01357]
  WNT10B (123794643): protein Wnt-10b [K01357]
  WNT11 (123804241): protein Wnt-11 [K01384]
  WNT16 (123789562): protein Wnt-16 [K01558]
  APC (123779308): adenomatous polyposis coli protein isoform X1 [K02085]
  APC2 (123794019): adenomatous polyposis coli protein 2 [K02085]
  CDK4 (123787201): cyclin-dependent kinase 4 [K02089; EC 2.7.11.22]
  CDK6 (123789288): cyclin-dependent kinase 6 [K02091; EC 2.7.11.22]
  CTNNB1 (123792803): catenin beta-1 [K02105]
  ATP6V1H (123786733): V-type proton ATPase subunit H [K02144]
  ATP6V1A (123784051): V-type proton ATPase catalytic subunit A [K02145; EC 7.1.2.2]
  ATP6V0D2 (123797913): V-type proton ATPase subunit d 2 isoform X1 [K02146]
  ATP6V0D1 (123803430): V-type proton ATPase subunit d 1 [K02146]
  ATP6V1B1 (123786037): V-type proton ATPase subunit B, kidney isoform [K02147]
  ATP6V1B2 (123789903): V-type proton ATPase subunit B, brain isoform [K02147]
  ATP6V1C2 (123778579): V-type proton ATPase subunit C 2 isoform X1 [K02148]
  ATP6V1C1 (123797816): V-type proton ATPase subunit C 1 [K02148]
  ATP6V1D (123800686): V-type proton ATPase subunit D isoform X1 [K02149]
  ATP6V1E1 (123777998): V-type proton ATPase subunit E 1 [K02150]
  ATP6V1E2 (123786105): V-type proton ATPase subunit E 2 [K02150]
  ATP6V1F (123788975): V-type proton ATPase subunit F [K02151]
  ATP6V1G3 (123785778): V-type proton ATPase subunit G 3 [K02152]
  ATP6V1G1 (123788034): V-type proton ATPase subunit G 1 [K02152]
  ATP6V1G2 (123791019): V-type proton ATPase subunit G 2 isoform X1 [K02152]
  ATP6V0E1 (123788601): V-type proton ATPase subunit e 1 [K02153]
  ATP6V0E2 (123788804): V-type proton ATPase subunit e 2 [K02153]
  TCIRG1 (123778526): V-type proton ATPase 116 kDa subunit a3 [K02154]
  ATP6V0A2 (123780006): V-type proton ATPase 116 kDa subunit a2 [K02154]
  ATP6V0A1 (123781962): V-type proton ATPase 116 kDa subunit a1 isoform X1 [K02154]
  ATP6V0A4 (123788899): V-type proton ATPase 116 kDa subunit a isoform X1 [K02154]
  ATP6V0C (123783792): V-type proton ATPase 16 kDa proteolipid subunit [K02155]
  AXIN1 (123783241): axin-1 isoform X1 [K02157]
  BAD (123778440): bcl2-associated agonist of cell death [K02158]
  BAX (123776228): apoptosis regulator BAX isoform X1 [K02159]
  CASP3 (123784520): caspase-3 [K02187; EC 3.4.22.56]
  CDK2 (123787272): cyclin-dependent kinase 2 isoform X1 [K02206; EC 2.7.11.22]
  FZD2 (123802992): frizzled-2 [K02235]
  FZD3 (123777397): frizzled-3 [K02329]
  DVL3 (123778942): segment polarity protein dishevelled homolog DVL-3 isoform X1 [K02353]
  DVL2 (123792171): segment polarity protein dishevelled homolog DVL-2 isoform X1 [K02353]
  DVL1 (123796097): segment polarity protein dishevelled homolog DVL-1 isoform X1 [K02353]
  FZD4 (123803840): frizzled-4 [K02354]
  FADD (123778464): FAS-associated death domain protein [K02373]
  FZD8 (123784863): frizzled-8 [K02375]
  FZD5 (123798254): frizzled-5 [K02375]
  FZD6 (123797814): frizzled-6 [K02376]
  FZD1 (123789304): frizzled-1 [K02432]
  FZD7 (123798210): frizzled-7 [K02432]
  NFKB1 (123788912): nuclear factor NF-kappa-B p105 subunit isoform X1 [K02580]
  NOTCH1 (123796348): neurogenic locus notch homolog protein 1 [K02599]
  TCF7 (123790349): transcription factor 7 isoform X1 [K02620]
  PIK3R2 (123779926): phosphatidylinositol 3-kinase regulatory subunit beta [K02649]
  PIK3R3 (123793748): phosphatidylinositol 3-kinase regulatory subunit gamma isoform X1 [K02649]
  PIK3R1 (123800228): phosphatidylinositol 3-kinase regulatory subunit alpha isoform X1 [K02649]
  HRAS (123775506): GTPase HRas isoform X1 [K02833]
  FZD10 (123780512): frizzled-10 [K02842]
  FZD9 (123784748): frizzled-9 [K02842]
  PSMC1 (123798900): 26S proteasome regulatory subunit 4 [K03062]
  GSK3B (123784023): glycogen synthase kinase-3 beta isoform X1 [K03083; EC 2.7.11.26]
  SOS2 (123793291): son of sevenless homolog 2 isoform X1 [K03099]
  SOS1 (123799809): son of sevenless homolog 1 isoform X1 [K03099]
  TBP (123775433): transcription initiation factor TFIID TATA-box-binding protein [K03120]
  TBPL1 (123797572): TATA box-binding protein-like 1 [K03120]
  TBPL2 (123800753): TATA box-binding protein-like 2 [K03120]
  TNF (123791076): tumor necrosis factor [K03156]
  TNFRSF1A (123781572): tumor necrosis factor receptor superfamily member 1A [K03158]
  TRADD (123803514): tumor necrosis factor receptor type 1-associated DEATH domain protein isoform X1 [K03171]
  TRAF3 (123779266): TNF receptor-associated factor 3 [K03174]
  WNT1 (123794641): proto-oncogene Wnt-1 [K03209]
  PPP2R1A (123777991): serine/threonine-protein phosphatase 2A 65 kDa regulatory subunit A alpha isoform [K03456]
  PPP2R1B (123792556): serine/threonine-protein phosphatase 2A 65 kDa regulatory subunit A beta isoform isoform X1 [K03456]
  ATP6V0B (123793793): V-type proton ATPase 21 kDa proteolipid subunit [K03661]
  ATP6AP1 (123787813): V-type proton ATPase subunit S1 [K03662]
  VWF (123781568): LOW QUALITY PROTEIN: von Willebrand factor [K03900]
  PARD3 (123784872): partitioning defective 3 homolog isoform X1 [K04237]
  PTGER4 (123785506): prostaglandin E2 receptor EP4 subtype [K04261]
  PRKACB (123795272): cAMP-dependent protein kinase catalytic subunit beta isoform X1 [K04345; EC 2.7.11.11]
  PRKACA (123801768): cAMP-dependent protein kinase catalytic subunit alpha [K04345; EC 2.7.11.11]
  PPP2R2C (123775866): protein phosphatase 2, regulatory subunit B, gamma [K04354]
  PPP2R2A (123777464): serine/threonine-protein phosphatase 2A 55 kDa regulatory subunit B alpha isoform isoform X1 [K04354]
  PPP2R2B (123790190): serine/threonine-protein phosphatase 2A 55 kDa regulatory subunit B beta isoform isoform X1 [K04354]
  PPP2R2D (123800039): serine/threonine-protein phosphatase 2A 55 kDa regulatory subunit B delta isoform isoform X1 [K04354]
  EGF (123793362): LOW QUALITY PROTEIN: pro-epidermal growth factor [K04357]
  EGFR (123786270): epidermal growth factor receptor isoform X1 [K04361; EC 2.7.10.1]
  GRB2 (123802938): growth factor receptor-bound protein 2 [K04364]
  RAF1 (123802053): RAF proto-oncogene serine/threonine-protein kinase isoform X1 [K04366; EC 2.7.11.1]
  MAP2K1 (123800861): dual specificity mitogen-activated protein kinase kinase 1 isoform X1 [K04368; EC 2.7.12.2]
  MAP2K2 (123796818): dual specificity mitogen-activated protein kinase kinase 2 [K04369; EC 2.7.12.2]
  MAPK3 (123784602): mitogen-activated protein kinase 3 [K04371; EC 2.7.11.24]
  MAPK1 (123795639): mitogen-activated protein kinase 1 [K04371; EC 2.7.11.24]
  PPP2CB (123780362): serine/threonine-protein phosphatase 2A catalytic subunit beta isoform [K04382; EC 3.1.3.16]
  PPP2CA (123790348): serine/threonine-protein phosphatase 2A catalytic subunit alpha isoform [K04382; EC 3.1.3.16]
  AXIN2 (123803074): axin-2 isoform X1 [K04385]
  FASLG (123803052): tumor necrosis factor ligand superfamily member 6 [K04389]
  FAS (123795545): tumor necrosis factor receptor superfamily member 6 [K04390]
  CDC42 (123782153): cell division control protein 42 homolog isoform X1 [K04393]
  123803163: cell division control protein 42 homolog [K04393]
  CASP8 (123798200): caspase-8 isoform X1 [K04398; EC 3.4.22.61]
  TP53 (123792132): cellular tumor antigen p53 [K04451]
  AKT2 (123784096): RAC-beta serine/threonine-protein kinase isoform X1 [K04456; EC 2.7.11.1]
  AKT3 (123791373): RAC-gamma serine/threonine-protein kinase isoform X1 [K04456; EC 2.7.11.1]
  AKT1 (123793473): RAC-alpha serine/threonine-protein kinase isoform X1 [K04456; EC 2.7.11.1]
  CHUK (123795860): LOW QUALITY PROTEIN: inhibitor of nuclear factor kappa-B kinase subunit alpha [K04467; EC 2.7.11.10]
  TCF7L1 (123799645): LOW QUALITY PROTEIN: transcription factor 7-like 1 [K04490]
  TCF7L2 (123795969): transcription factor 7-like 2 isoform X1 [K04491]
  EP300 (123780918): histone acetyltransferase p300 isoform X1 [K04498; EC 2.3.1.48]
  CREBBP (123783593): CREB-binding protein isoform X1 [K04498; EC 2.3.1.48]
  CCND1 (123778441): G1/S-specific cyclin-D1 [K04503]
  PSEN1 (123799015): presenilin-1 isoform X1 [K04505; EC 3.4.23.-]
  GNAS (123803290): LOW QUALITY PROTEIN: guanine nucleotide-binding protein G(s) subunit alpha isoforms XLas-like [K04632]
  123803297: neuroendocrine secretory protein 55 [K04632]
  THBS2 (123775437): thrombospondin-2 [K04659]
  COMP (123779882): cartilage oligomeric matrix protein isoform X1 [K04659]
  THBS3 (123783393): thrombospondin-3 isoform X1 [K04659]
  THBS4 (123791530): thrombospondin-4 [K04659]
  RBL1 (123796962): retinoblastoma-like protein 1 isoform X1 [K04681]
  RPS6KB1 (123777184): ribosomal protein S6 kinase beta-1 isoform X1 [K04688; EC 2.7.11.1]
  RPS6KB2 (123778404): ribosomal protein S6 kinase beta-2 isoform X1 [K04688; EC 2.7.11.1]
  IRF9 (123795756): LOW QUALITY PROTEIN: interferon regulatory factor 9 [K04693]
  ATM (123792533): serine-protein kinase ATM isoform X1 [K04728; EC 2.7.11.1]
  RELA (123778302): transcription factor p65 [K04735]
  PDGFRB (123803639): LOW QUALITY PROTEIN: platelet-derived growth factor receptor beta [K05089; EC 2.7.10.1]
  IFNAR1 (123784206): interferon alpha/beta receptor 1 isoform X1 [K05130]
  TLR3 (123784495): toll-like receptor 3 [K05401]
  TBK1 (123787173): serine/threonine-protein kinase TBK1 isoform X1 [K05410; EC 2.7.11.10]
  IRF3 (123776252): interferon regulatory factor 3 isoform X1 [K05411]
  LOC123781241 (123781241): interferon alpha [K05414]
  LOC123781249 (123781249): interferon alpha [K05414]
  LOC123781251 (123781251): interferon alpha [K05414]
  LOC123781252 (123781252): interferon alpha [K05414]
  LOC123781255 (123781255): interferon alpha [K05414]
  LOC123781256 (123781256): interferon alpha [K05414]
  LOC123781260 (123781260): interferon alpha [K05414]
  LOC123781283 (123781283): interferon alpha [K05414]
  LOC123781329 (123781329): interferon alpha [K05414]
  IFNB1 (123781031): interferon beta [K05415]
  VEGFA (123796996): vascular endothelial growth factor A [K05448]
  MAGI1 (123777771): membrane-associated guanylate kinase, WW and PDZ domain-containing protein 1 isoform X1 [K05631]
  LAMC1 (123801431): laminin subunit gamma-1 [K05635]
  LAMB1 (123789409): laminin subunit beta-1 [K05636]
  LAMA1 (123782078): laminin subunit alpha-1 isoform X1 [K05637]
  LAMA2 (123797600): laminin subunit alpha-2 isoform X1 [K05637]
  FN1 (123798278): fibronectin isoform X1 [K05717]
  ITGB1 (123784876): integrin beta-1 isoform X1 [K05719]
  PTK2 (123779697): focal adhesion kinase 1 isoform X1 [K05725; EC 2.7.10.2]
  PXN (123788286): paxillin isoform X1 [K05760]
  TICAM1 (123796797): TIR domain-containing adapter molecule 1 [K05842]
  CREB1 (123798247): cyclic AMP-responsive element-binding protein 1 isoform X1 [K05870]
  RFNG (123777908): beta-1,3-N-acetylglucosaminyltransferase radical fringe [K05948; EC 2.4.1.222]
  MFNG (123780761): beta-1,3-N-acetylglucosaminyltransferase manic fringe [K05948; EC 2.4.1.222]
  LFNG (123802560): beta-1,3-N-acetylglucosaminyltransferase lunatic fringe [K05948; EC 2.4.1.222]
  JAG1 (123799818): protein jagged-1 isoform X1 [K06052]
  RBPJ (123793455): recombining binding protein suppressor of hairless isoform X1 [K06053]
  RBPJL (123796937): recombining binding protein suppressor of hairless-like protein [K06053]
  HES1 (123802085): transcription factor HES-1 [K06054]
  HES5 (123796132): transcription factor HES-5 [K06055]
  MAML2 (123787865): mastermind [K06061]
  MAML1 (123790488): mastermind [K06061]
  MAML3 (123793267): mastermind [K06061]
  HDAC1 (123782225): histone deacetylase 1 isoform X1 [K06067; EC 3.5.1.98]
  HDAC2 (123792970): histone deacetylase 2 [K06067; EC 3.5.1.98]
  PRKCI (123786380): protein kinase C iota type [K06069; EC 2.7.11.13]
  CRB3 (123779010): protein crumbs homolog 3 [K06090]
  PALS1 (123800685): protein PALS1 isoform X1 [K06091]
  PATJ (123795367): inaD-like protein isoform X1 [K06092]
  PARD6B (123775936): partitioning defective 6 homolog beta [K06093]
  PARD6G (123787508): partitioning defective 6 homolog gamma [K06093]
  PARD6A (123803467): partitioning defective 6 homolog alpha isoform X1 [K06093]
  LLGL1 (123779758): lethal(2) giant larvae protein homolog 1 isoform X1 [K06094]
  LLGL2 (123803201): LLGL scribble cell polarity complex component 2 isoform X1 [K06094]
  COL1A1 (123776788): collagen alpha-1(I) chain isoform X1 [K06236]
  COL1A2 (123789274): collagen alpha-2(I) chain [K06236]
  COL4A2 (123776743): collagen alpha-2(IV) chain [K06237]
  COL4A1 (123776744): collagen alpha-1(IV) chain [K06237]
  COL4A4 (123778093): collagen alpha-4(IV) chain isoform X1 [K06237]
  COL4A3 (123778094): collagen alpha-3(IV) chain isoform X1 [K06237]
  COL4A5 (123780205): collagen alpha-5(IV) chain [K06237]
  COL4A6 (123784800): LOW QUALITY PROTEIN: collagen alpha-6(IV) chain [K06237]
  COL6A2 (123779137): collagen alpha-2(VI) chain isoform X1 [K06238]
  COL6A1 (123779139): LOW QUALITY PROTEIN: collagen alpha-1(VI) chain [K06238]
  LOC123788369 (123788369): collagen alpha-4(VI) chain-like isoform X1 [K06238]
  COL6A5 (123788370): collagen alpha-5(VI) chain isoform X1 [K06238]
  COL6A6 (123788457): collagen alpha-6(VI) chain [K06238]
  COL6A3 (123790031): collagen alpha-3(VI) chain isoform X1 [K06238]
  LAMA3 (123781999): laminin subunit alpha-3 isoform X1 [K06240]
  LAMA5 (123790672): laminin subunit alpha-5 [K06240]
  LAMA4 (123792966): laminin subunit alpha-4 isoform X1 [K06241]
  LAMB2 (123779916): laminin subunit beta-2 [K06243]
  LAMB3 (123785811): laminin subunit beta-3 isoform X1 [K06244]
  LAMB4 (123789617): laminin subunit beta-4 [K06245]
  LAMC2 (123801399): laminin subunit gamma-2 [K06246]
  LAMC3 (123775703): laminin subunit gamma-3 isoform X1 [K06247]
  CHAD (123776820): LOW QUALITY PROTEIN: chondroadherin [K06248]
  RELN (123789379): LOW QUALITY PROTEIN: reelin [K06249; EC 3.4.21.-]
  SPP1 (123788294): osteopontin isoform X1 [K06250]
  VTN (123776873): vitronectin [K06251]
  TNC (123788031): tenascin isoform X1 [K06252]
  TNXB (123790969): tenascin-X isoform X1 [K06252]
  TNR (123801411): tenascin-R [K06252]
  TNN (123801422): tenascin-N isoform X1 [K06252]
  IBSP (123788290): integrin binding sialoprotein [K06253]
  ITGA2B (123803148): integrin alpha-IIb [K06476]
  ITGA1 (123803661): integrin alpha-1 [K06480]
  ITGA2 (123803701): integrin alpha-2 [K06481]
  ITGA3 (123776779): integrin alpha-3 isoform X1 [K06482]
  ITGA4 (123798102): integrin alpha-4 isoform X1 [K06483]
  ITGA5 (123794668): integrin alpha-5 [K06484]
  ITGA6 (123780702): integrin alpha-6 isoform X1 [K06485]
  ITGAV (123798116): integrin alpha-V isoform X1 [K06487]
  ITGB3 (123803040): integrin beta-3 [K06493]
  ITGB4 (123803018): LOW QUALITY PROTEIN: integrin beta-4 [K06525]
  ITGA7 (123787285): integrin alpha-7 isoform X1 [K06583]
  ITGA8 (123785864): integrin alpha-8 [K06584]
  ITGA9 (123792843): integrin alpha-9 [K06585]
  ITGA10 (123778699): integrin alpha-10 isoform X1 [K06586]
  ITGA11 (123800835): integrin alpha-11 [K06587]
  ITGB5 (123802198): integrin beta-5 isoform X1 [K06588]
  ITGB6 (123781472): integrin beta-6 isoform X1 [K06589]
  ITGB7 (123794706): integrin beta-7 [K06590]
  ITGB8 (123789193): integrin beta-8 isoform X1 [K06591]
  RB1 (123791847): retinoblastoma-associated protein [K06618]
  CDKN1B (123781751): cyclin-dependent kinase inhibitor 1B [K06624]
  CDKN1A (123779575): cyclin-dependent kinase inhibitor 1 [K06625]
  CCNE1 (123791375): G1/S-specific cyclin-E1 [K06626]
  CCNE2 (123797872): G1/S-specific cyclin-E2 isoform X1 [K06626]
  CCNA1 (123791767): cyclin-A1 [K06627]
  CCNA2 (123793313): cyclin-A2 [K06627]
  ATR (123788444): serine/threonine-protein kinase ATR isoform X1 [K06640; EC 2.7.11.1]
  MDM2 (123787146): E3 ubiquitin-protein ligase Mdm2 isoform X1 [K06643; EC 2.3.2.27]
  123780238: H-2 class I histocompatibility antigen, Q10 alpha chain-like [K06751]
  123785045: class I histocompatibility antigen, Gogo-OKO alpha chain-like [K06751]
  123791023: patr class I histocompatibility antigen, A-2 alpha chain-like [K06751]
  123791025: LOW QUALITY PROTEIN: class I histocompatibility antigen, Gogo-B*0103 alpha chain-like [K06751]
  123791026: DLA class I histocompatibility antigen, A9/A9 alpha chain-like isoform X1 [K06751]
  123791029: DLA class I histocompatibility antigen, A9/A9 alpha chain-like [K06751]
  123793445: HLA class I histocompatibility antigen, B alpha chain-like [K06751]
  123794160: uncharacterized protein LOC123794160 [K06751]
  FOXO1 (123791891): LOW QUALITY PROTEIN: forkhead box protein O1 [K07201]
  MTOR (123779112): LOW QUALITY PROTEIN: serine/threonine-protein kinase mTOR [K07203; EC 2.7.11.1]
  EIF4EBP1 (123780411): eukaryotic translation initiation factor 4E-binding protein 1 [K07205]
  TSC1 (123775611): hamartin isoform X1 [K07206]
  TSC2 (123783731): tuberin isoform X1 [K07207]
  RHEB (123788761): GTP-binding protein Rheb [K07208]
  IKBKB (123780295): inhibitor of nuclear factor kappa-B kinase subunit beta isoform X1 [K07209; EC 2.7.11.10]
  IKBKG (123791737): NF-kappa-B essential modulator-like [K07210]
  IKBKE (123785662): inhibitor of nuclear factor kappa-B kinase subunit epsilon isoform X1 [K07211; EC 2.7.11.10]
  KRAS (123801699): GTPase KRas isoform X1 [K07827]
  NRAS (123795037): GTPase NRas [K07828]
  COL9A2 (123776118): collagen alpha-2(IX) chain isoform X1 [K08131]
  COL9A3 (123790824): collagen alpha-3(IX) chain [K08131]
  COL9A1 (123797422): collagen alpha-1(IX) chain [K08131]
  CSNK1A1 (123803631): casein kinase I isoform X1 [K08957; EC 2.7.11.1]
  CREB5 (123789128): cyclic AMP-responsive element-binding protein 5 isoform X1 [K09047]
  CREB3 (123781164): cyclic AMP-responsive element-binding protein 3 [K09048]
  CREB3L4 (123783374): cyclic AMP-responsive element-binding protein 3-like protein 4 [K09048]
  CREB3L2 (123788905): cyclic AMP-responsive element-binding protein 3-like protein 2 [K09048]
  CREB3L3 (123796787): cyclic AMP-responsive element-binding protein 3-like protein 3 isoform X1 [K09048]
  CREB3L1 (123799579): cyclic AMP-responsive element-binding protein 3-like protein 1 [K09048]
  HES6 (123790110): hairy and enhancer of split 2/6/7 [K09087]
  HES7 (123792054): hairy and enhancer of split 2/6/7 [K09087]
  HES2 (123796083): hairy and enhancer of split 2/6/7 [K09087]
  HES3 (123796073): hairy and enhancer of split 3 [K09088]
  HES4 (123792848): hairy and enhancer of split 4 [K09089]
  HEYL (123776109): hairy/enhancer-of-split related with YRPW motif-like protein isoform X1 [K09091]
  HEY2 (123797621): hairy/enhancer-of-split related with YRPW motif protein 2 isoform X1 [K09091]
  HEY1 (123797941): hairy/enhancer-of-split related with YRPW motif protein 1 [K09091]
  IRF1 (123790369): interferon regulatory factor 1 [K09444]
  CCND2 (123781570): G1/S-specific cyclin-D2 [K10151]
  CCND3 (123779180): G1/S-specific cyclin-D3 isoform X1 [K10152]
  TUBG1 (123781957): tubulin gamma-1 chain [K10389]
  LOC123781961 (123781961): tubulin gamma-2 chain isoform X1 [K10389]
  UBE3A (123790748): ubiquitin-protein ligase E3A isoform X1 [K10587; EC 2.3.2.26]
  UBR4 (123782115): E3 ubiquitin-protein ligase UBR4 isoform X1 [K10691; EC 2.3.2.27]
  TERT (123799097): telomerase reverse transcriptase [K11126; EC 2.7.7.49]
  JAK1 (123795350): tyrosine-protein kinase JAK1 [K11217; EC 2.7.10.2]
  TYK2 (123777576): non-receptor tyrosine-protein kinase TYK2 isoform X1 [K11219; EC 2.7.10.2]
  STAT1 (123798145): signal transducer and activator of transcription 1-alpha/beta isoform X1 [K11220]
  STAT2 (123787247): signal transducer and activator of transcription 2 isoform X1 [K11221]
  TADA3 (123799192): transcriptional adapter 3 [K11315]
  PPP2R3A (123788401): serine/threonine-protein phosphatase 2A regulatory subunit B'' subunit alpha isoform X1 [K11583]
  PPP2R3C (123793944): serine/threonine-protein phosphatase 2A regulatory subunit B'' subunit gamma isoform X1 [K11583]
  PPP2R3B (123802731): serine/threonine-protein phosphatase 2A regulatory subunit B'' subunit beta isoform X1 [K11583]
  PPP2R5C (123778178): serine/threonine-protein phosphatase 2A 56 kDa regulatory subunit gamma isoform isoform X1 [K11584]
  PPP2R5B (123778304): serine/threonine-protein phosphatase 2A 56 kDa regulatory subunit beta isoform isoform X1 [K11584]
  PPP2R5A (123785833): serine/threonine-protein phosphatase 2A 56 kDa regulatory subunit alpha isoform [K11584]
  PPP2R5D (123794615): serine/threonine-protein phosphatase 2A 56 kDa regulatory subunit delta isoform [K11584]
  PPP2R5E (123800701): serine/threonine-protein phosphatase 2A 56 kDa regulatory subunit epsilon isoform isoform X1 [K11584]
  CHD4 (123781566): chromodomain-helicase-DNA-binding protein 4 isoform X1 [K11643; EC 5.6.2.-]
  PTGS2 (123801412): prostaglandin G/H synthase 2 [K11987; EC 1.14.99.1]
  DLG1 (123802097): disks large homolog 1 isoform X1 [K12076]
  ISG15 (123792846): ubiquitin cross-reactive protein [K12159]
  NFX1 (123781361): transcriptional repressor NF-X1 [K12236]
  NHERF1 (123802926): Na(+)/H(+) exchange regulatory cofactor NHE-RF1 [K13365]
  BCAP31 (123795581): B-cell receptor-associated protein 31 [K14009]
  BAK1 (123790912): bcl-2 homologous antagonist/killer [K14021]
  MX1 (123802649): interferon-induced GTP-binding protein Mx [K14754]
  MX2 (123802671): interferon-induced GTP-binding protein Mx [K14754]
  SCRIB (123779329): protein scribble homolog isoform X1 [K16175]
  EIF2AK2 (123799832): interferon-induced, double-stranded RNA-activated protein kinase [K16195; EC 2.7.11.1]
  RBL2 (123798407): retinoblastoma-like protein 2 isoform X1 [K16332]
  THBS1 (123804137): thrombospondin-1 [K16857]
  E2F1 (123798360): transcription factor E2F1 [K17454]
  PRKCZ (123796122): protein kinase C zeta type [K18952; EC 2.7.11.13]
  COL2A1 (123794804): collagen alpha-1(II) chain isoform X1 [K19719]
  NOTCH2 (123795003): neurogenic locus notch homolog protein 2 [K20994]
  NOTCH3 (123779890): neurogenic locus notch homolog protein 3 [K20995]
  NOTCH4 (123790958): neurogenic locus notch homolog protein 4 isoform X1 [K20996]
